Ywhaq
Organism: Mus musculus (translated from human by orthology)
Evidence: text mining, prediction, high-throughput screens or automatic expansion of pathway diagrams; not curated as such by hand
Identifier: P68254
Protein name: 14-3-3 protein theta

Text-mined or predicted regulation:
Kat7 (Histone acetyltransferase KAT7) induces transcription of Ywhaq [ExTRI; PMID 12501250]
Tp53 (Cellular tumor antigen p53) induces transcription of Ywhaq [ExTRI, PAZAR, DoRothEA confidence D; PMID 12501250]
Transcription factors without a cited paper, each regulates transcription of Ywhaq: Cebpa, Egr1, Ets1, Fos, Foxa1, Gata2, Gata3, Hnf4a, Mitf, Prdm14, Stat1, Tfap2c, Vdr [PAZAR, DoRothEA confidence D]; E2f4 [JASPAR, PAZAR, DoRothEA confidence C]; Nr3c1 [ENCODE-proximal]; Rfx5 [ENCODE-proximal, ReMap, DoRothEA confidence D]; Sp2 [ReMap, DoRothEA confidence D]